Path2Models BMID000000140760: Arginine and proline metabolism
Organism: Methanosaeta thermophila (strain DSM 6194 / PT)
23 reactions and 35 genes.
The model assigns no subsystems; reactions are grouped by the KEGG pathway of their KEGG reaction, so a group may be only a fragment of its pathway. Arrows are two-way because the pipeline did not curate directions.

reaction | equation | compartment | EC | gene rule | PMID
MNXR32767_i: L-Glutamate:ammonia ligase (ADP-forming) | H(+) + L-glutamine zwitterion + ADP + phosphate <-> NH4(+) + ATP + L-glutamate | intracellular | 6.3.1.2 | MTHE_RS01265 or MTHE_RS03255 or MetaCyc_GHKI_255_MONOMER or MetaCyc_GHKI_650_MONOMER | -
MNXR30582_i: acetyl-CoA:L-glutamate N-acetyltransferase | H(+) + CoA + N-acetyl-L-glutamate(2-) <-> acetyl-CoA(4-) + L-glutamate | intracellular | 2.1.4.1, 2.3.1.1 | argJ or MetaCyc_GHKI_500_MONOMER | -
MNXR30610_i: N2-Acetyl-L-ornithine:2-oxoglutarate aminotransferase | 2-oxoglutarate + N(2)-acetyl-L-ornithine zwitterion <-> 2-acetamido-5-oxopentanoate + L-glutamate | intracellular | 2.6.1.11 | MTHE_RS01600 or MetaCyc_GHKI_319_MONOMER | -
MNXR571_i: N-acetyl-L-glutamate-5-semialdehyde:NADP+ 5-oxidoreductase (phosphrylating) | H(+) + N-acetyl-L-gamma-glutamyl phosphate(3-) + NADPH <-> 2-acetamido-5-oxopentanoate + NADP(+) + phosphate | intracellular | 1.2.1.38 | argC or MetaCyc_GHKI_498_MONOMER | -
MNXR33333_i: L-Glutamate:NADP+ oxidoreductase (deaminating) | H2O + NADP(+) + L-glutamate <-> H(+) + NH4(+) + 2-oxoglutarate + NADPH | intracellular | 1.4.1.13, 1.4.1.2, 1.4.1.3, 1.4.1.4 | MTHE_RS02775 or gltA or MTHE_RS06820 or MetaCyc_GHKI_217_MONOMER or MetaCyc_GHKI_1197_MONOMER or MetaCyc_GHKI_218_MONOMER | -
MNXR59766_i: L-erythro-4-hydroxyglutamate:2-oxoglutarate aminotransferase | 2-oxoglutarate + 4-hydroxy-L-glutamate(1-) <-> L-glutamate + D-4-hydroxy-2-oxoglutarate | intracellular | 2.6.1.1, 2.6.1.23 | MTHE_RS02775 or MTHE_RS06820 | -
MNXR59767_i: D-Aspartate:2-oxoglutarate aminotransferase | 4-hydroxy-L-glutamate(1-) + oxaloacetate <-> D-4-hydroxy-2-oxoglutarate + D-aspartate(1-) | intracellular | 2.6.1.21 | MTHE_RS02775 or MTHE_RS06820 | -
MNXR33559_i: N2-Acetyl-L-ornithine:L-glutamate N-acetyltransferase | L-ornithinium(1+) + N-acetyl-L-glutamate(2-) <-> N(2)-acetyl-L-ornithine zwitterion + L-glutamate | intracellular | 2.3.1.35 | argJ or MetaCyc_GHKI_500_MONOMER | -
MNXR437_i: N2-Acetyl-L-ornithine amidohydrolase | H2O + N(2)-acetyl-L-ornithine zwitterion <-> L-ornithinium(1+) + acetate | intracellular | 3.5.1.14, 3.5.1.16 | argJ | -
MNXR3940_i: Carbamoyl-phosphate:L-ornithine carbamoyltransferase | H(+) + L-citrulline zwitterion + phosphate <-> L-ornithinium(1+) + carbamoyl phosphate(2-) | intracellular | 2.1.3.3 | argF or MetaCyc_GHKI_1007_MONOMER | -
MNXR1064_i: ATP:carbamate phosphotransferase | 2 H(+) + carbamoyl phosphate(2-) + ADP <-> CO(2) + NH4(+) + ATP | intracellular | 2.7.2.2 | - | -
MNXR778_i: L-arginine carboxy-lyase (agmatine-forming) | H(+) + L-argininium(1+) <-> CO(2) + agmatinium(2+) | intracellular | 4.1.1.19 | speA or MetaCyc_GHKI_1585_MONOMER | -
MNXR6639_i: Agmatine iminohydrolase | H2O + agmatinium(2+) <-> N-carbamoylputrescinium(1+) + NH4(+) | intracellular | 3.5.3.12 | MTHE_RS00410 | -
MNXR32746_i: L-Glutamine amidohydrolase | H2O + L-glutamine zwitterion <-> NH4(+) + L-glutamate | intracellular | 1.4.1.13, 1.4.7.1, 3.5.1.2, 3.5.1.38, 4.3.3.6, 6.3.5.4, 6.3.5.5 | MTHE_RS01265 or MTHE_RS03255 or MetaCyc_GHKI_217_MONOMER or MetaCyc_GHKI_949_MONOMER or MetaCyc_GHKI_1197_MONOMER or MetaCyc_GHKI_1557_MONOMER or MetaCyc_GHKI_218_MONOMER or MetaCyc_GHKI_1291_MONOMER or MetaCyc_GHKI_1292_MONOMER | -
MNXR32818_i: L-glutamate:NAD+ oxidoreductase (deaminating) | H2O + NAD(+) + L-glutamate <-> H(+) + NADH(2-) + NH4(+) + 2-oxoglutarate | intracellular | 1.4.1.2, 1.4.1.3, 1.4.1.4 | MTHE_RS02775 or gltA or MTHE_RS06820 | -
MNXR32778_i: ATP:L-glutamate 5-phosphotransferase | ATP + L-glutamate <-> L-gamma-glutamyl phosphate(2-) + ADP | intracellular | 2.7.2.11 | MetaCyc_GHKI_483_MONOMER or MetaCyc_GHKI_868_MONOMER | -
MNXR55775_i: N-(omega)-Hydroxyarginine,NADPH:oxygen oxidoreductase (nitric-oxide-forming) | H(+) + 2 H2O + 2 L-citrulline zwitterion + 2 nitric oxide + NADP(+) <-> 2 H(+) + 2 N(omega)-hydroxyarginine + 2 dioxygen + NADPH | intracellular | 1.14.13.165, 1.14.13.39 | MetaCyc_GHKI_1299_MONOMER | -
MNXR55774_i: L-Arginine,NADPH:oxygen oxidoreductase (N-(omega)-hydroxyarginine-forming) | H(+) + dioxygen + NADPH + L-argininium(1+) <-> H(+) + N(omega)-hydroxyarginine + H2O + NADP(+) | intracellular | 1.14.13.165, 1.14.13.39 | MetaCyc_GHKI_1299_MONOMER | -
MNXR7577_i: L-Arginine,NADPH:oxygen oxidoreductase (nitric-oxide-forming) | 4 H2O + 2 L-citrulline zwitterion + 2 nitric oxide + 3 NADP(+) <-> H(+) + 4 dioxygen + 3 NADPH + 2 L-argininium(1+) | intracellular | 1.14.13.165, 1.14.13.39 | MetaCyc_GHKI_1299_MONOMER | -
MNXR782_i: 2-(Nomega-L-arginino)succinate arginine-lyase (fumarate-forming) | L-argininium(1+) + fumarate(2-) <-> (N(omega)-L-arginino)succinate(1-) | intracellular | 4.3.2.1 | argH or MetaCyc_GHKI_501_MONOMER | -
MNXR783_i: L-Citrulline:L-aspartate ligase (AMP-forming) | H(+) + diphosphate(3-) + AMP + (N(omega)-L-arginino)succinate(1-) <-> L-citrulline zwitterion + ATP + L-aspartate(1-) | intracellular | 6.3.4.5 | MTHE_RS07540 or MetaCyc_GHKI_1488_MONOMER | -
MNXR382_i: ATP:N-acetyl-L-glutamate 5-phosphotransferase | ATP + N-acetyl-L-glutamate(2-) <-> N-acetyl-L-gamma-glutamyl phosphate(3-) + ADP | intracellular | 2.7.2.8 | argB or MetaCyc_GHKI_1783_MONOMER | -
MNXR6028_i: Creatinine amidohydrolase | creatinine + H2O <-> creatine zwitterion | intracellular | 3.5.2.10 | MetaCyc_GHKI_1546_MONOMER | -

Genes: MTHE_RS07540, MetaCyc_GHKI_1488_MONOMER, argH, MetaCyc_GHKI_501_MONOMER, MTHE_RS01265, MTHE_RS03255, MetaCyc_GHKI_255_MONOMER, MetaCyc_GHKI_650_MONOMER, argF, MetaCyc_GHKI_1007_MONOMER, argJ, MetaCyc_GHKI_500_MONOMER, argB, MetaCyc_GHKI_1783_MONOMER, argC, MetaCyc_GHKI_498_MONOMER, MTHE_RS01600, MetaCyc_GHKI_319_MONOMER, MTHE_RS02775, MTHE_RS06820, speA, MetaCyc_GHKI_1585_MONOMER, MTHE_RS00410, MetaCyc_GHKI_217_MONOMER, MetaCyc_GHKI_949_MONOMER, MetaCyc_GHKI_1197_MONOMER, MetaCyc_GHKI_1557_MONOMER, MetaCyc_GHKI_218_MONOMER, MetaCyc_GHKI_1291_MONOMER, MetaCyc_GHKI_1292_MONOMER, gltA, MetaCyc_GHKI_1546_MONOMER, MetaCyc_GHKI_1299_MONOMER, MetaCyc_GHKI_483_MONOMER, MetaCyc_GHKI_868_MONOMER